# Nitrotoluene degradation - Shewanella aestuarii
KEGG pathway saes00633
Organism: Shewanella aestuarii (Prokaryotes > Bacteria > other Gammaproteobacteria > Shewanella)
Genes are placed on KEGG's reference pathway by orthology. The organism may not use every step.
Class: Metabolism > Xenobiotics biodegradation and metabolism

[Reactions]
- Trinitrotoluene => 4-Hydroxylamino-2,6-dinitrotoluene. Trinitrotoluene + 2 NADPH + 2 H+ <=> 4-Hydroxylamino-2,6-dinitrotoluene + 2 NADP+ + H2O (R08014, EC 1.-.-.-). Catalysed by N-ethylmaleimide reductase: HBH39_04625, HBH39_14880.
- Trinitrotoluene => 4-Hydroxylamino-2,6-dinitrotoluene. Trinitrotoluene + 2 NADH + 2 H+ <=> 4-Hydroxylamino-2,6-dinitrotoluene + 2 NAD+ + H2O (R08017, EC 1.-.-.-). Catalysed by N-ethylmaleimide reductase: HBH39_04625, HBH39_14880.
- Trinitrotoluene => 2-Hydroxylamino-4,6-dinitrotoluene. Trinitrotoluene + 2 NADH + 2 H+ <=> 2-Hydroxylamino-4,6-dinitrotoluene + 2 NAD+ + H2O (R08042, EC 1.-.-.-). Catalysed by N-ethylmaleimide reductase: HBH39_04625, HBH39_14880.
